# One carbon pool by folate - Trachypithecus francoisi (Francois's langur)
KEGG pathway tfn00670
Organism: Trachypithecus francoisi (Francois's langur) (Eukaryotes > Animals > Mammals > Primates)
Projected from a reference pathway through KEGG orthologs, so not all of it need apply to this organism.
Class: Metabolism > Metabolism of cofactors and vitamins

C1-unit interconversion, eukaryotes (module M00141, complete in this genome)
1. Tetrahydrofolate <=> 5,10-Methylenetetrahydrofolate. 5,10-Methylenetetrahydrofolate + Glycine + H2O <=> Tetrahydrofolate + L-Serine (R00945, EC 2.1.2.1). Catalysed by glycine hydroxymethyltransferase: SHMT1 (117074650), SHMT2 (117089893).
2. 5,10-Methylenetetrahydrofolate <=> 5,10-Methenyltetrahydrofolate. 5,10-Methylenetetrahydrofolate + NADP+ <=> 5,10-Methenyltetrahydrofolate + NADPH (R01220, EC 1.5.1.5). Catalysed by methylenetetrahydrofolate dehydrogenase (NADP+) / methenyltetrahydrofolate cyclohydrolase / formyltetrahydrofolate synthetase: MTHFD1 (117069476). Alternatively: 5,10-Methylenetetrahydrofolate + NAD+ <=> 5,10-Methenyltetrahydrofolate + NADH (R01218, EC 1.5.1.15). Catalysed by methylenetetrahydrofolate dehydrogenase(NAD+) / 5,10-methenyltetrahydrofolate cyclohydrolase: MTHFD2 (117062048), 117078495, MTHFD2L (117085481).
3. 5,10-Methenyltetrahydrofolate <=> 10-Formyltetrahydrofolate. 5,10-Methenyltetrahydrofolate + H2O <=> 10-Formyltetrahydrofolate + H+ (R01655, EC 3.5.4.9). Catalysed by methylenetetrahydrofolate dehydrogenase (NADP+) / methenyltetrahydrofolate cyclohydrolase / formyltetrahydrofolate synthetase: MTHFD1; methylenetetrahydrofolate dehydrogenase(NAD+) / 5,10-methenyltetrahydrofolate cyclohydrolase: MTHFD2, 117078495, MTHFD2L.
4. 10-Formyltetrahydrofolate <=> Tetrahydrofolate. Tetrahydrofolate + Formate + ATP <=> ADP + Orthophosphate + 10-Formyltetrahydrofolate (R00943, EC 6.3.4.3). Catalysed by methylenetetrahydrofolate dehydrogenase (NADP+) / methenyltetrahydrofolate cyclohydrolase / formyltetrahydrofolate synthetase: MTHFD1; monofunctional C1-tetrahydrofolate synthase, mitochondrial: MTHFD1L (117097272).

Methionine degradation (module M00035, complete in this genome)
1. L-Methionine => S-Adenosyl-L-methionine. Orthophosphate + Diphosphate + S-Adenosyl-L-methionine <=> ATP + L-Methionine + H2O (R00177, EC 2.5.1.6). Catalysed by S-adenosylmethionine synthetase: MAT2A (117062131), MAT2B (117065506), MAT1A (117082298).
2. S-Adenosyl-L-methionine => S-Adenosyl-L-homocysteine. S-Adenosyl-L-methionine + DNA cytosine <=> S-Adenosyl-L-homocysteine + 5-Methylcytosine in DNA (R04858, EC 2.1.1.37). Catalysed by DNA (cytosine-5)-methyltransferase 1: DNMT1 (117076624); DNA (cytosine-5)-methyltransferase 3: DNMT3A (117062622).
3. S-Adenosyl-L-homocysteine => L-Homocysteine. S-Adenosyl-L-homocysteine + H2O <=> Adenosine + L-Homocysteine (R00192, EC 3.13.2.1). Catalysed by adenosylhomocysteinase: 117065491, AHCY (117068671), AHCYL2 (117073687), AHCYL1 (117075889).
4. L-Serine + L-Homocysteine => L-Cystathionine. L-Serine + L-Homocysteine <=> L-Cystathionine + H2O (R01290, EC 4.2.1.22). Catalysed by cystathionine beta-synthase: CBS (117095839).

Betaine biosynthesis, choline => betaine (module M00555, complete in this genome)
1. Choline => Betaine aldehyde. Choline + Acceptor <=> Betaine aldehyde + Reduced acceptor (R01025, EC 1.1.99.1). Catalysed by choline dehydrogenase: CHDH (117083005).
2. Betaine aldehyde => Betaine. Betaine aldehyde + NAD+ + H2O <=> Betaine + NADH + 2 H+ (R02565, EC 1.2.1.8). Catalysed by aldehyde dehydrogenase family 7 member A1: ALDH7A1 (117065947), 117083919. Alternatively: Betaine aldehyde + NADP+ + H2O <=> Betaine + NADPH + 2 H+ (R02566, EC 1.2.1.8). Catalysed by aldehyde dehydrogenase family 7 member A1: ALDH7A1, 117083919.

Betaine metabolism, animals, betaine => glycine (module M00974, complete in this genome)
1. Betaine => N,N-Dimethylglycine. Betaine + L-Homocysteine <=> N,N-Dimethylglycine + L-Methionine (R02821, EC 2.1.1.5). Catalysed by betaine-homocysteine S-methyltransferase: BHMT (117065310).
2. N,N-Dimethylglycine => Sarcosine. N,N-Dimethylglycine + Tetrahydrofolate + Electron-transferring flavoprotein <=> Sarcosine + 5,10-Methylenetetrahydrofolate + Reduced electron-transferring flavoprotein (R01565, EC 1.5.8.4). Catalysed by dimethylglycine dehydrogenase: DMGDH (117065309).
3. Sarcosine => Glycine. Sarcosine + Tetrahydrofolate + Electron-transferring flavoprotein <=> Glycine + 5,10-Methylenetetrahydrofolate + Reduced electron-transferring flavoprotein (R00611, EC 1.5.8.3). Catalysed by sarcosine dehydrogenase: SARDH (117099201).

Further reactions
L-Cystathionine => L-Cysteine. L-Cystathionine + H2O <=> L-Cysteine + Ammonia + 2-Oxobutanoate (R01001, EC 4.4.1.1). Catalysed by cystathionine gamma-lyase: CTH (117092090).
5-Methyltetrahydrofolate <=> Tetrahydrofolate. 5-Methyltetrahydrofolate + L-Homocysteine <=> Tetrahydrofolate + L-Methionine (R00946, EC 2.1.1.13). Catalysed by 5-methyltetrahydrofolate--homocysteine methyltransferase: MTR (117076667).
Tetrahydrofolate <=> 5,10-Methylenetetrahydrofolate. [Protein]-S8-aminomethyldihydrolipoyllysine + Tetrahydrofolate <=> Dihydrolipoylprotein + 5,10-Methylenetetrahydrofolate + Ammonia (R04125, EC 2.1.2.10). Catalysed by glycine cleavage system T protein (aminomethyltransferase): AMT (117081419).
5,10-Methylenetetrahydrofolate => 5-Methyltetrahydrofolate. 5-Methyltetrahydrofolate + NADP+ <=> 5,10-Methylenetetrahydrofolate + NADPH + H+ (R01224, EC 1.5.1.53). Catalysed by methylenetetrahydrofolate reductase (NADPH): MTHFR (117093311).
5,10-Methylenetetrahydrofolate <=> Dihydrofolate. dUMP + 5,10-Methylenetetrahydrofolate <=> Dihydrofolate + dTMP (R02101, EC 2.1.1.45). Catalysed by thymidylate synthase: TYMS (117064094).
Dihydrofolate <=> Tetrahydrofolate. Tetrahydrofolate + NAD+ <=> Dihydrofolate + NADH + H+ (R00936, EC 1.5.1.3). Catalysed by dihydrofolate reductase: 117062668, DHFR (117064969), 117064972, DHFR2 (117083632), 117088647.
Dihydrofolate <=> Tetrahydrofolate. Tetrahydrofolate + NADP+ <=> Dihydrofolate + NADPH + H+ (R00939, EC 1.5.1.3). Catalysed by dihydrofolate reductase: 117062668, DHFR, 117064972, DHFR2, 117088647.
5,10-Methenyltetrahydrofolate => Folinic acid. Folinic acid <=> 5,10-Methenyltetrahydrofolate + H2O (R02300, EC 2.1.2.10). Catalysed by glycine cleavage system T protein (aminomethyltransferase): AMT.
Folinic acid => 5,10-Methenyltetrahydrofolate. ATP + Folinic acid + H+ <=> ADP + Orthophosphate + 5,10-Methenyltetrahydrofolate (R02301, EC 6.3.3.2). Catalysed by 5-formyltetrahydrofolate cyclo-ligase: 117070304.
5,10-Methenyltetrahydrofolate <=> 5-Formiminotetrahydrofolate. 5-Formiminotetrahydrofolate + H+ <=> 5,10-Methenyltetrahydrofolate + Ammonia (R02302, EC 4.3.1.4). Catalysed by glutamate formiminotransferase / formiminotetrahydrofolate cyclodeaminase: FTCD (117095878).
5-Formiminotetrahydrofolate <=> Tetrahydrofolate. 5-Formiminotetrahydrofolate + L-Glutamate <=> Tetrahydrofolate + N-Formimino-L-glutamate (R02287, EC 2.1.2.5). Catalysed by glutamate formiminotransferase / formiminotetrahydrofolate cyclodeaminase: FTCD.
5,10-Methenyltetrahydrofolate => Tetrahydrofolate. 5'-Phosphoribosylglycinamide + 5,10-Methenyltetrahydrofolate + H2O <=> 5'-Phosphoribosyl-N-formylglycinamide + Tetrahydrofolate (R04326, EC 2.1.2.2). Catalysed by phosphoribosylamine--glycine ligase / phosphoribosylglycinamide formyltransferase / phosphoribosylformylglycinamidine cyclo-ligase: GART (117095719).
Folinic acid => Tetrahydrofolate. Folinic acid + L-Glutamate <=> Tetrahydrofolate + N-Formyl-L-glutamate (R03189, EC 2.1.2.5). Catalysed by glutamate formiminotransferase / formiminotetrahydrofolate cyclodeaminase: FTCD.
10-Formyltetrahydrofolate => Tetrahydrofolate. 10-Formyltetrahydrofolate + NADP+ + H2O <=> Tetrahydrofolate + CO2 + NADPH + H+ (R00941, EC 1.5.1.6). Catalysed by formyltetrahydrofolate dehydrogenase: ALDH1L1 (117083372), ALDH1L2 (117089496).
10-Formyltetrahydrofolate <=> Tetrahydrofolate. 10-Formyltetrahydrofolate + 5'-Phosphoribosylglycinamide <=> Tetrahydrofolate + 5'-Phosphoribosyl-N-formylglycinamide (R04325, EC 2.1.2.2). Catalysed by phosphoribosylamine--glycine ligase / phosphoribosylglycinamide formyltransferase / phosphoribosylformylglycinamidine cyclo-ligase: GART.
10-Formyltetrahydrofolate <=> Tetrahydrofolate. 10-Formyltetrahydrofolate + 1-(5'-Phosphoribosyl)-5-amino-4-imidazolecarboxamide <=> Tetrahydrofolate + 1-(5'-Phosphoribosyl)-5-formamido-4-imidazolecarboxamide (R04560, EC 2.1.2.3). Catalysed by phosphoribosylaminoimidazolecarboxamide formyltransferase / IMP cyclohydrolase: ATIC (117094566).
Glycine + S-Adenosyl-L-methionine => Sarcosine + S-Adenosyl-L-homocysteine. S-Adenosyl-L-methionine + Glycine <=> S-Adenosyl-L-homocysteine + Sarcosine (R00367, EC 2.1.1.20). Catalysed by glycine N-methyltransferase: GNMT (117087242).
L-Homocysteine => L-Methionine. S-Methyl-L-methionine + L-Homocysteine <=> 2 L-Methionine (R11063, EC 2.1.1.10). Catalysed by homocysteine S-methyltransferase: BHMT2 (117066074).
Folate => Tetrahydrofolate. Tetrahydrofolate + 2 NAD+ <=> Folate + 2 NADH + 2 H+ (R00937, EC 1.5.1.3). Catalysed by dihydrofolate reductase: 117062668, DHFR, 117064972, DHFR2, 117088647.
Folate => Tetrahydrofolate. Tetrahydrofolate + 2 NADP+ <=> Folate + 2 NADPH + 2 H+ (R00940, EC 1.5.1.3). Catalysed by dihydrofolate reductase: 117062668, DHFR, 117064972, DHFR2, 117088647.
Folate <=> Dihydrofolate. Dihydrofolate + NAD+ <=> Folate + NADH + H+ (R02235, EC 1.5.1.3). Catalysed by dihydrofolate reductase: 117062668, DHFR, 117064972, DHFR2, 117088647.
Folate <=> Dihydrofolate. Dihydrofolate + NADP+ <=> Folate + NADPH + H+ (R02236, EC 1.5.1.3). Catalysed by dihydrofolate reductase: 117062668, DHFR, 117064972, DHFR2, 117088647.

Other genes on the map
GLDC (117098565): glycine dehydrogenase (decarboxylating), mitochondrial [K00281; EC 1.4.4.2]
DLD (117073372): dihydrolipoyl dehydrogenase, mitochondrial [K00382; EC 1.8.1.4]
117066910: glycine cleavage system H protein [K02437]
117076210: glycine cleavage system H protein [K02437]
117082865: glycine cleavage system H protein [K02437]
117083360: glycine cleavage system H protein [K02437]
GCSH (117088105): glycine cleavage system H protein, mitochondrial [K02437]
117088193: glycine cleavage system H protein [K02437]
117094766: glycine cleavage system H protein [K02437]

Modules complete in this genome
Methionine degradation (M00035)
C1-unit interconversion, eukaryotes (M00141)
Cysteine biosynthesis, homocysteine + serine => cysteine (M00338)
Betaine biosynthesis, choline => betaine (M00555)
Glycine cleavage system (M00621)
Betaine metabolism, animals, betaine => glycine (M00974)
